Alanine, aspartate and glutamate metabolism - Acidithiobacillus ferridurans
KEGG pathway afj00250
Organism: Acidithiobacillus ferridurans (Prokaryotes > Bacteria > other Pseudomonadota > Acidithiobacillus)
The steps and any description are KEGG's general ones. This genome's genes are matched to them by orthology.
Class: Metabolism > Amino acid metabolism

GABA (gamma-Aminobutyrate) shunt (module M00027, partly present):
Step 1: L-Glutamate => 4-Aminobutanoate. L-Glutamate <=> 4-Aminobutanoate + CO2 (R00261, EC 4.1.1.15). Catalysed by glutamate decarboxylase: AFERRID_01060.
Step 2: 4-Aminobutanoate <=> Succinate semialdehyde. Reaction R01648 or R10178. No gene is listed for this step.
Step 3: Succinate semialdehyde => Succinate. Succinate semialdehyde + NAD+ + H2O <=> Succinate + NADH + H+ (R00713, EC 1.2.1.16). Catalysed by succinate-semialdehyde dehydrogenase / glutarate-semialdehyde dehydrogenase: AFERRID_23640. Alternatively: Succinate semialdehyde + NADP+ + H2O <=> Succinate + NADPH + H+ (R00714, EC 1.2.1.16, 1.2.1.79). Catalysed by succinate-semialdehyde dehydrogenase / glutarate-semialdehyde dehydrogenase: AFERRID_23640.

Further reactions:
* L-Glutamate <=> Ammonia + 2-Oxoglutarate. L-Glutamate + NADP+ + H2O <=> 2-Oxoglutarate + Ammonia + NADPH + H+ (R00248, EC 1.4.1.13). Catalysed by glutamate synthase (NADPH) large chain: AFERRID_19650; glutamate synthase (NADPH) small chain: AFERRID_19640.
* L-Glutamine + 2-Oxoglutarate => L-Glutamate. 2 L-Glutamate + NADP+ <=> L-Glutamine + 2-Oxoglutarate + NADPH + H+ (R00114, EC 1.4.1.13). Catalysed by glutamate synthase (NADPH) large chain: AFERRID_19650; glutamate synthase (NADPH) small chain: AFERRID_19640.
* L-Glutamate => L-Glutamine. ATP + L-Glutamate + Ammonia <=> ADP + Orthophosphate + L-Glutamine (R00253, EC 6.3.1.2). Catalysed by glutamine synthetase: AFERRID_17010.
* L-Glutamine => Ammonia + L-Glutamate. L-Glutamine + H2O <=> L-Glutamate + Ammonia (R00256, EC 6.3.5.5). Catalysed by carbamoyl-phosphate synthase large subunit: AFERRID_18790; carbamoyl-phosphate synthase small subunit: AFERRID_18800.
* L-Glutamine => Carbamoyl phosphate. 2 ATP + L-Glutamine + HCO3- + H2O <=> 2 ADP + Orthophosphate + L-Glutamate + Carbamoyl phosphate (R00575, EC 6.3.5.5). Catalysed by carbamoyl-phosphate synthase large subunit: AFERRID_18790; carbamoyl-phosphate synthase small subunit: AFERRID_18800.
* L-Glutamine => D-Glucosamine 6-phosphate. L-Glutamine + D-Fructose 6-phosphate <=> L-Glutamate + D-Glucosamine 6-phosphate (R00768, EC 2.6.1.16). Catalysed by glutamine---fructose-6-phosphate transaminase (isomerizing): AFERRID_16060.
* L-Glutamine => 5-Phosphoribosylamine. 5-Phosphoribosylamine + Diphosphate + L-Glutamate <=> L-Glutamine + 5-Phospho-alpha-D-ribose 1-diphosphate + H2O (R01072, EC 2.4.2.14). Catalysed by amidophosphoribosyltransferase: AFERRID_02110.
* (S)-1-Pyrroline-5-carboxylate <=> L-Glutamate. (S)-1-Pyrroline-5-carboxylate + NAD+ + 2 H2O <=> L-Glutamate + NADH + H+ (R00707, EC 1.2.1.88). Catalysed by RHH-type transcriptional regulator, proline utilization regulon repressor / proline dehydrogenase / delta 1-pyrroline-5-carboxylate dehydrogenase: AFERRID_11130.
* (S)-1-Pyrroline-5-carboxylate <=> L-Glutamate. (S)-1-Pyrroline-5-carboxylate + NADP+ + 2 H2O <=> L-Glutamate + NADPH + H+ (R00708, EC 1.2.1.88). Catalysed by RHH-type transcriptional regulator, proline utilization regulon repressor / proline dehydrogenase / delta 1-pyrroline-5-carboxylate dehydrogenase: AFERRID_11130.
* L-Aspartate <=> Oxaloacetate. L-Aspartate + 2-Oxoglutarate <=> Oxaloacetate + L-Glutamate (R00355, EC 2.6.1.1). Catalysed by aspartate aminotransferase: AFERRID_30090.
* L-Aspartate => Oxaloacetate. L-Aspartate + H2O + Oxygen <=> Oxaloacetate + Ammonia + Hydrogen peroxide (R00357, EC 1.4.3.16). Catalysed by L-aspartate oxidase: AFERRID_22200.
* L-Aspartate => N6-(1,2-Dicarboxyethyl)-AMP. GTP + IMP + L-Aspartate <=> GDP + Orthophosphate + N6-(1,2-Dicarboxyethyl)-AMP (R01135, EC 6.3.4.4). Catalysed by adenylosuccinate synthase: AFERRID_28590.
* N6-(1,2-Dicarboxyethyl)-AMP => Fumarate. N6-(1,2-Dicarboxyethyl)-AMP <=> Fumarate + AMP (R01083, EC 4.3.2.2). Catalysed by adenylosuccinate lyase: AFERRID_04280.
* L-Aspartate => N-Carbamoyl-L-aspartate. Carbamoyl phosphate + L-Aspartate <=> Orthophosphate + N-Carbamoyl-L-aspartate (R01397, EC 2.1.3.2). Catalysed by aspartate carbamoyltransferase catalytic subunit: AFERRID_10060.
* L-Aspartate => N-(L-Arginino)succinate. ATP + L-Citrulline + L-Aspartate <=> AMP + Diphosphate + N-(L-Arginino)succinate (R01954, EC 6.3.4.5). Catalysed by argininosuccinate synthase: AFERRID_16410.
* N-(L-Arginino)succinate => Fumarate. N-(L-Arginino)succinate <=> Fumarate + L-Arginine (R01086, EC 4.3.2.1). Catalysed by argininosuccinate lyase: AFERRID_15100.
